UDP-alpha-D-glucuronate biosynthesis in Sinorhizobium terangae

Class: Nucleotide-sugar biosynthesis. Proteins placed by automatic annotation (unreviewed entries).

Sub-pathway: UDP-alpha-D-glucuronate from UDP-alpha-D-glucose
Step 1 of 1: UDP-glucose 6-dehydrogenase (EC 1.1.1.22). Genes: GHK62_23940 (A0A6N7LKB9)
  UDP-alpha-D-glucose + 2 NAD(+) + H2O = UDP-alpha-D-glucuronate + 2 NADH + 3 H(+) [RHEA:23596]
